One subsystem of pAo_NRRL_2217 (panAsp-GEM), a genome-scale metabolic model of Aspergillus oryzae: 49 reactions and 112 genes.

- N-acetyl-D-glucosamine 1-phosphate + UTP <-> diphosphate + UDP-N-acetyl-D-glucosamine in the cytoplasm. UDP-N-acetylglucosamine pyrophosphorylase (EC 2.7.7.23), encoded by cluster_7119.
- UDP-N-acetyl-D-glucosamine <-> UDP-N-acetyl-D-galactosamine in the cytoplasm. UDP-glucose 4-epimerase (EC 5.1.3.7), encoded by cluster_11350 or cluster_9789.
- UDP-N-acetyl-D-glucosamine -> chitin + UDP in the cytoplasm. Chitin synthase (EC 2.4.1.16), encoded by cluster_1019 or cluster_1371 or cluster_1915 or cluster_355 or cluster_459 or cluster_497 or cluster_948.
- 2 chitin + H2O -> chitobiose in the cytoplasm. Chitinase (EC 3.2.1.14), encoded by cluster_10481 or cluster_2255 or cluster_2282 or cluster_2472 or cluster_2677 or cluster_2980 or cluster_3017 or cluster_9135 or cluster_9473.
- chitobiose + H2O -> 2 N-acetyl-D-glucosamine in the cytoplasm. Beta-N-acetylglucosaminidase (EC 3.2.1.52), encoded by cluster_1291.
- ATP + N-acetyl-D-glucosamine -> ADP + N-acetyl-D-glucosamine 6-phosphate in the cytoplasm. N-acetylglucosamine kinase (EC 2.7.1.59), encoded by cluster_4961.
- H2O + N-acetyl-D-glucosamine 6-phosphate -> acetate + D-glucosamine 6-phosphate in the cytoplasm. N-acetylglucosamine-6-phosphate deacetylase (EC 3.5.1.25), encoded by cluster_9916.
- D-glucosamine 6-phosphate + H2O -> beta-D-fructofuranose 6-phosphate + NH3 in the cytoplasm. Glucosamine-6-phosphate deaminase (EC 3.5.99.6), encoded by cluster_11415.
- chitin + H2O -> N-acetyl-D-glucosamine in the cytoplasm. Chitinase (EC 3.2.1.14), encoded by cluster_10481 or cluster_2255 or cluster_2282 or cluster_2472 or cluster_2677 or cluster_2980 or cluster_3017 or cluster_9135 or cluster_9473.
- chitin + H2O -> acetate + chitosan in the cytoplasm. Chitin deacetylase (EC 3.5.1.41), encoded by cluster_15147 or cluster_3356.
- chitosan -> D-glucosamine in the cytoplasm. Chitosanase (EC 3.2.1.132), encoded by cluster_11073.
- ATP + D-glucosamine -> ADP + D-glucosamine 6-phosphate in the cytoplasm. Hexokinase (EC 2.7.1.1), encoded by cluster_2990 or cluster_3368 or cluster_3971 or cluster_5714 or cluster_7071.
- UDP-glucose -> 1,3-beta-D-glucan + UDP in the cytoplasm. 1,3-beta-glucan synthase (EC 2.4.1.34), encoded by cluster_158 or (cluster_93 and cluster_7531).
- 1,3-beta-D-glucan -> alpha-D-glucose in the cytoplasm. Exo-beta-1,3-glucanase (EC 3.2.1.58), encoded by cluster_809.
- cellulose -> 1,3-beta-D-glucan in the extracellular. Endoglucanase (EC 3.2.1.4), encoded by cluster_10656 or cluster_11046 or cluster_14827 or cluster_6669 or cluster_7843.
- 1,3-beta-D-glucan -> alpha-D-glucose in the extracellular. Exo-beta-1,3-glucanase (EC 3.2.1.58), encoded by cluster_214 or cluster_2563 or cluster_2709 or cluster_3375.
- 6 cellulose + 6 H2O -> cellobiose + cellotriose + D-glucose in the extracellular. Cellulose 1,4-beta-cellobiosidase (EC 3.2.1.91), encoded by cluster_463 or cluster_7389 or cluster_8424.
- cellobiose -> 2 1,3-beta-D-glucan in the extracellular. Endoglucanase (EC 3.2.1.4), encoded by cluster_10656 or cluster_11046 or cluster_14827 or cluster_6669 or cluster_7843.
- cellobiose + H2O -> 2 beta-D-glucose in the extracellular. Beta-glucosidase (EC 3.2.1.21), encoded by cluster_1145 or cluster_2612 or cluster_3061 or cluster_3986 or cluster_5342.
- cellobiose <-> cellobiono-1,5-lactone + 2 hydrogen in the extracellular. Cellobiose dehydrogenase (EC 1.1.99.18), encoded by cluster_10235 or cluster_3286.
- cellobiose + H2O -> 2 beta-D-glucose in the cytoplasm. Beta-glucosidase (EC 3.2.1.21), encoded by cluster_2603 or cluster_269 or cluster_3320 or cluster_3664 or cluster_430 or cluster_443 or cluster_51 or cluster_793 or cluster_8594.
- cellobiose <-> cellobiono-1,5-lactone + 2 hydrogen in the cytoplasm. Cellobiose dehydrogenase (EC 1.1.99.18), encoded by cluster_10989 or cluster_2664 or cluster_7046.
- glycogen -> alpha-D-glucose in the extracellular. Glucoamylase (EC 3.2.1.3), encoded by cluster_1983 or cluster_3889 or cluster_5444.
- starch -> alpha-D-glucose in the extracellular. Glucoamylase (EC 3.2.1.3), encoded by cluster_1983 or cluster_3889 or cluster_5444.
- UDP-glucose -> glycogenin + UDP in the cytoplasm. Glycogen synthase (EC 2.4.1.11), encoded by cluster_1960.
- glycogenin -> glycogen in the cytoplasm. 1,4-alpha-glucan branching enzyme (EC 2.4.1.18), encoded by cluster_1211.
- glycogen + phosphate -> alpha-D-glucose 1-phosphate + limited dextrin-[glycogen phosphorylase] in the cytoplasm. Glycogen phosphorylase (EC 2.4.1.1), encoded by cluster_2911.
- limited dextrin-[glycogen phosphorylase] + H2O -> limited dextrin-[debranched glycogen phosphorylase] + maltotetraose in the cytoplasm. Amylo-1,6-glucosidase (EC 3.2.1.33), encoded by cluster_84.
- maltotetraose + phosphate -> alpha-D-glucose 1-phosphate + maltotriose in the cytoplasm. Glycogen phosphorylase (EC 2.4.1.1), encoded by cluster_2911.
- H2O + maltotriose -> alpha-D-glucose + maltose in the cytoplasm. Alpha-glucosidase (EC 3.2.1.20), encoded by cluster_254 or cluster_3028 or cluster_569 or cluster_6354 or cluster_808.
- maltose + maltotriose -> beta-D-glucose + maltotetraose in the cytoplasm. Amylo-1,6-glucosidase (EC 2.4.1.25), encoded by cluster_84.
- glycogen -> alpha-D-glucose in the cytoplasm. Alpha-amylase (EC 3.2.1.1), encoded by cluster_1345 or cluster_1983.
- H2O + pectate -> D-galacturonate in the extracellular. Exo-polygalacturonase (EC 3.2.1.67), encoded by cluster_1612.
- D-galacturonate + NADPH <-> L-galactonate + NADP(+) in the cytoplasm. D-Galacturonate reductase (EC 1.1.1.19), no gene assigned.
- L-galactonate -> H2O + L-threo-3-deoxy-hexulosonate in the cytoplasm. L-Galactonate dehydratase (EC 4.2.1.-), no gene assigned.
- L-threo-3-deoxy-hexulosonate <-> L-glyceraldehyde + pyruvate in the cytoplasm. L-threo-3-deoxy-hexulosonate aldolase (EC 4.1.2.-), no gene assigned.
- L-glyceraldehyde + NADPH -> glycerol + NADP(+) in the cytoplasm. Glyceraldehyde reductase (EC 1.1.1.21), no gene assigned.
- 2 chitin + H2O -> chitobiose in the extracellular. Chitinase (EC 3.2.1.14), encoded by cluster_1060 or cluster_1247 or cluster_9381.
- chitobiose + H2O -> 2 N-acetyl-D-glucosamine in the extracellular. Beta-N-acetylglucosaminidase (EC 3.2.1.52), encoded by cluster_5977.
- chitin + H2O -> N-acetyl-D-glucosamine in the extracellular. Chitinase (EC 3.2.1.14), encoded by cluster_1060 or cluster_1247 or cluster_9381.
- chitin + H2O -> acetate + chitosan in the extracellular. Chitin deacetylase (EC 3.5.1.41), encoded by cluster_3356.
- chitosan -> D-glucosamine in the extracellular. Chitosanase (EC 3.2.1.132), encoded by cluster_10982.
- starch -> alpha-D-glucose in the cytoplasm. Alpha-amylase (EC 3.2.1.1), encoded by cluster_1345 or cluster_1983.
- mannans + H2O -> D-mannose in the cytoplasm. Mannosyl-oligosaccharide 1,2-alpha-mannosidase (EC 3.2.1.113), encoded by cluster_1538 or cluster_1860 or cluster_3288 or cluster_5483 or cluster_725 or cluster_7888 or cluster_973.
- mannans + H2O -> D-mannose in the extracellular. Beta-mannosidase (EC 3.2.1.25), encoded by cluster_3237.
- pectate -> D-galacturonate in the extracellular. Endo-polygalacturonase (EC 3.2.1.15), encoded by cluster_3402 or cluster_6596 or cluster_8369.
- alpha-L-arabinan -> L-arabinose in the extracellular. Alpha-L-arabinofuranosidase (EC 3.2.1.55), encoded by cluster_10312 or cluster_1870 or cluster_3452 or cluster_5448 or cluster_7612 or cluster_8116 or cluster_884.
- xylans -> D-xylose in the extracellular. Beta-xylosidase (EC 3.2.1.37), encoded by cluster_12537 or cluster_13201 or cluster_2800 or cluster_3181 or cluster_3615 or cluster_3666 or cluster_7785.
- xylans -> D-xylose in the cytoplasm. Beta-xylosidase (EC 3.2.1.37), encoded by cluster_12644 or cluster_635.

Subsystem: Polysaccharide metabolism (Starch, Cellulose, Chitin, and Xylan)